Coenzyme A biosynthesis in Nonomuraea pusilla

Class: Cofactor biosynthesis. Proteins placed by automatic annotation (unreviewed entries).

Sub-pathway: CoA from (R)-pantothenate
Step 1 of 5: pantothenate kinase (EC 2.7.1.33). Genes: coaA (SAMN05660976_04207, A0A1H7VLX3), coaX (SAMN05660976_06539, A0A1H8CW13)
  (R)-pantothenate + ATP = (R)-4'-phosphopantothenate + ADP + H(+) [RHEA:16373]
Step 3 of 5: phosphopantothenoylcysteine decarboxylase (EC 4.1.1.36); phosphopantothenate--cysteine ligase (CTP) (EC 6.3.2.5). Genes: coaBC (SAMN05660976_02077, A0A1H7NK92)
  N-[(R)-4-phosphopantothenoyl]-L-cysteine + H(+) = (R)-4'-phosphopantetheine + CO2 [RHEA:16793]
  (R)-4'-phosphopantothenate + L-cysteine + CTP = N-[(R)-4-phosphopantothenoyl]-L-cysteine + CMP + diphosphate + H(+) [RHEA:19397]
Step 4 of 5: pantetheine-phosphate adenylyltransferase (EC 2.7.7.3). Genes: coaD (SAMN05660976_05886, A0A1H8AKT3)
  (R)-4'-phosphopantetheine + ATP + H(+) = 3'-dephospho-CoA + diphosphate [RHEA:19801]
Step 5 of 5: dephospho-CoA kinase (EC 2.7.1.24). Genes: coaE (SAMN05660976_02221, A0A1H7NZ81)
  3'-dephospho-CoA + ATP = ADP + CoA + H(+) [RHEA:18245]
